Target: Cldn6
Organism: Mus musculus (translated from human by orthology)
Identifier: Q9Z262
Protein name: Claudin-6

Regulation collected from pathway and interaction resources:
Cd81 (CD81 antigen) acts on Cldn6 [Cellinker; PMID 20375010]
Cldn19 (Claudin-19) acts on Cldn6 [CellCall, Cellinker, Wang; PMID 28605828]
Tjp3 acts on Cldn6 [Cellinker, Wang; PMID 10601346]
Transcription factors without a cited paper, each regulates transcription of Cldn6: Gata4 [JASPAR, KEGG, DoRothEA confidence C]